NAD(+) biosynthesis in Ligilactobacillus saerimneri 30a

Class: Cofactor biosynthesis. Proteins placed by automatic annotation (unreviewed entries).

Sub-pathway: nicotinate D-ribonucleotide from nicotinate
Step 1 of 1: nicotinate phosphoribosyltransferase (EC 6.3.4.21). Genes: D271_05250 (M5J7Q3)
  5-phospho-alpha-D-ribose 1-diphosphate + nicotinate + ATP + H2O = nicotinate beta-D-ribonucleotide + ADP + phosphate + diphosphate [RHEA:36163]

Sub-pathway: deamido-NAD(+) from nicotinate D-ribonucleotide
Step 1 of 1: nicotinate-nucleotide adenylyltransferase (EC 2.7.7.18). Genes: nadD (D271_06910, M5J448)
  nicotinate beta-D-ribonucleotide + ATP + H(+) = deamido-NAD(+) + diphosphate [RHEA:22860]

Sub-pathway: NAD(+) from deamido-NAD(+) (ammonia route)
Step 1 of 1: NAD(+) synthase (EC 6.3.1.5). Genes: nadE (D271_03860, M5J5B1)
  deamido-NAD(+) + NH4(+) + ATP = AMP + diphosphate + NAD(+) + H(+) [RHEA:21188]
